Pyruvate oxidation in Halosegnis sp. DT85

Genome GCF_029338355.1 (Euryarchaeota); 6 of 10 orthologous groups present.

- AcoB, Pyruvate/2-oxoglutarate/acetoin dehydrogenase complex, dehydrogenase (E1) component, beta subunit (COG0022; EC 1.2.4.1): P2T37_RS06110 (WP_276235911.1, 326 aa)
  N(6)-[(R)-lipoyl]-L-lysyl-[protein] + pyruvate + H(+) = N(6)-[(R)-S(8)-acetyldihydrolipoyl]-L-lysyl-[protein] + CO2
- AceF, Pyruvate/2-oxoglutarate dehydrogenase complex, dihydrolipoamide acyltransferase (E2) component (COG0508; EC 2.3.1.12): P2T37_RS06105 (WP_276235910.1, 504 aa)
  N(6)-[(R)-dihydrolipoyl]-L-lysyl-[protein] + acetyl-CoA = N(6)-[(R)-S(8)-acetyldihydrolipoyl]-L-lysyl-[protein] + CoA
- PorA, Pyruvate:ferredoxin oxidoreductase or related 2-oxoacid:ferredoxin oxidoreductase, alpha subunit (COG0674; EC 1.2.7.1): P2T37_RS10920 (WP_276233968.1, 590 aa), P2T37_RS12750 (WP_276234335.1, 629 aa)
  2 oxidized [2Fe-2S]-[ferredoxin] + pyruvate + CoA = 2 reduced [2Fe-2S]-[ferredoxin] + acetyl-CoA + CO2 + H(+)
- PorB, Pyruvate:ferredoxin oxidoreductase or related 2-oxoacid:ferredoxin oxidoreductase, beta subunit (COG1013; EC 1.2.7.1): P2T37_RS10915 (WP_276233967.1, 288 aa), P2T37_RS12755 (WP_276234336.1, 311 aa)
  2 oxidized [2Fe-2S]-[ferredoxin] + pyruvate + CoA = 2 reduced [2Fe-2S]-[ferredoxin] + acetyl-CoA + CO2 + H(+)
- PorG, Pyruvate:ferredoxin oxidoreductase or related 2-oxoacid:ferredoxin oxidoreductase, gamma subunit (COG1014; EC 1.2.7.1): P2T37_RS10920 (WP_276233968.1, 590 aa), P2T37_RS12750 (WP_276234335.1, 629 aa)
  2 oxidized [2Fe-2S]-[ferredoxin] + pyruvate + CoA = 2 reduced [2Fe-2S]-[ferredoxin] + acetyl-CoA + CO2 + H(+)
- AcoA, TPP-dependent pyruvate or acetoin dehydrogenase subunit alpha (COG1071; EC 1.2.4.1): P2T37_RS02395 (WP_276235155.1, 374 aa), P2T37_RS02820 (WP_276235241.1, 347 aa), P2T37_RS06115 (WP_276235912.1, 368 aa)
  N(6)-[(R)-lipoyl]-L-lysyl-[protein] + pyruvate + H(+) = N(6)-[(R)-S(8)-acetyldihydrolipoyl]-L-lysyl-[protein] + CO2
Not found in this genome: PorD (COG1144), PflD (COG1882), AceE (COG2609), PDC1 (COG3961)
